MapMan bin: Cellular respiration > oxidative phosphorylation > NADH dehydrogenase complex > non-core modules > carbonic anhydrase component (gamma-CA)
Species: Brassica oleracea
Database: MapMan bin assignment (PLAZA 5.0)
Identifier: 2.4.1.4.10
Parent bin: Cellular respiration > oxidative phosphorylation > NADH dehydrogenase complex > non-core modules

Genes assigned to this bin (5):
BolC8t49575H BolC8t47497H BolC7t43063H BolC5t32342H BolC2t12551H
